Organism: Digitaria exilis
Source: MapMan bin assignment (PLAZA 5.0)

Genes assigned to this bin (4):
Dexi5A01G0010330, Dexi5B01G0010660, Dexi7A01G0024250, Dexi7B01G0024760

MapMan bin: Chromatin organisation > nucleosome remodeling > other chromatin remodeling activities > SSO1653-like group > chromatin remodeling factor (ERCC6)
Identifier: 12.4.8.2.3
Parent bin: Chromatin organisation > nucleosome remodeling > other chromatin remodeling activities > SSO1653-like group
